Organism: Rhodoplanes Z2-YC6860, genome GCF_001579845.1 (Alphaproteobacteria); 17 of 23 orthologous groups of one pathway present.

- AroG2, 3-deoxy-D-arabino-heptulosonate 7-phosphate (DAHP) synthase (COG3200; EC 2.5.1.54): RHPLAN_RS17055 (WP_068020146.1, 466 aa)
  D-erythrose 4-phosphate + phosphoenolpyruvate + H2O = 7-phospho-2-dehydro-3-deoxy-D-arabino-heptonate + phosphate
- AroB, 3-dehydroquinate synthetase (COG0337; EC 4.2.3.4): RHPLAN_RS03960 (WP_068014041.1, 387 aa)
  7-phospho-2-dehydro-3-deoxy-D-arabino-heptonate = 3-dehydroquinate + phosphate
- AroQ, 3-dehydroquinate dehydratase (COG0757; EC 4.2.1.10): RHPLAN_RS23660 (WP_068022830.1, 158 aa)
  3-dehydroquinate = 3-dehydroshikimate + H2O
- AroE, Shikimate 5-dehydrogenase (COG0169; EC 1.1.1.25): RHPLAN_RS05420 (WP_068014546.1, 280 aa), RHPLAN_RS32355 (WP_068032183.1, 278 aa)
  shikimate + NADP(+) = 3-dehydroshikimate + NADPH + H(+)
- AroK, Shikimate kinase (COG0703; EC 2.7.1.71): RHPLAN_RS03955 (WP_068014040.1, 210 aa), RHPLAN_RS32710 (WP_068027562.1, 301 aa)
  shikimate + ATP = 3-phosphoshikimate + ADP + H(+)
- AroA, 5-enolpyruvylshikimate-3-phosphate synthase (COG0128; EC 2.5.1.19): RHPLAN_RS01905 (WP_068013353.1, 446 aa), RHPLAN_RS25425 (WP_068023808.1, 421 aa)
  3-phosphoshikimate + phosphoenolpyruvate = 5-O-(1-carboxyvinyl)-3-phosphoshikimate + phosphate
- AroC, Chorismate synthase (COG0082; EC 4.2.3.5): RHPLAN_RS14095 (WP_068018869.1, 371 aa)
  5-O-(1-carboxyvinyl)-3-phosphoshikimate = chorismate + phosphate
- PheA, Chorismate mutase (COG1605; EC 5.4.99.5): RHPLAN_RS06510 (WP_068015012.1, 286 aa)
  chorismate = prephenate
- PheA2, Prephenate dehydratase (COG0077; EC 4.2.1.51): RHPLAN_RS36075 (WP_068029245.1, 283 aa)
  prephenate + H(+) = 3-phenylpyruvate + CO2 + H2O
- TyrA, Prephenate dehydrogenase (COG0287; EC 1.3.1.12): RHPLAN_RS06500 (WP_068030687.1, 317 aa)
  prephenate + NAD(+) = 3-(4-hydroxyphenyl)pyruvate + CO2 + NADH
- TrpE, Anthranilate/para-aminobenzoate synthases component I (COG0147): RHPLAN_RS21215 (WP_068021609.1, 505 aa)
- PabA, Anthranilate/para-aminobenzoate synthase component II (glutamine amidotransferase) (COG0512): RHPLAN_RS21200 (WP_068021603.1, 203 aa)
- TrpD, Anthranilate phosphoribosyltransferase glycosyltransferase domain (COG0547; EC 2.4.2.18): RHPLAN_RS21195 (WP_068021601.1, 356 aa)
  N-(5-phospho-beta-D-ribosyl)anthranilate + diphosphate = 5-phospho-alpha-D-ribose 1-diphosphate + anthranilate
- TrpF, Phosphoribosylanthranilate isomerase (COG0135; EC 5.3.1.24): RHPLAN_RS01850 (WP_068013334.1, 223 aa)
  N-(5-phospho-beta-D-ribosyl)anthranilate = 1-(2-carboxyphenylamino)-1-deoxy-D-ribulose 5-phosphate
- TrpC, Indole-3-glycerol phosphate synthase (COG0134; EC 4.1.1.48): RHPLAN_RS21190 (WP_068021599.1, 271 aa)
  1-(2-carboxyphenylamino)-1-deoxy-D-ribulose 5-phosphate + H(+) = (1S,2R)-1-C-(indol-3-yl)glycerol 3-phosphate + CO2 + H2O
- TrpA, Tryptophan synthase alpha chain (COG0159; EC 4.2.1.20): RHPLAN_RS01835 (WP_068013330.1, 281 aa)
  (1S,2R)-1-C-(indol-3-yl)glycerol 3-phosphate + L-serine = D-glyceraldehyde 3-phosphate + L-tryptophan + H2O
- TrpB, Tryptophan synthase beta chain (COG0133; EC 4.2.1.20): RHPLAN_RS01845 (WP_068013333.1, 405 aa)
  (1S,2R)-1-C-(indol-3-yl)glycerol 3-phosphate + L-serine = D-glyceraldehyde 3-phosphate + L-tryptophan + H2O
Not found in this genome: AroGA (COG2876), AroG1 (COG0722), AroD (COG0710), AroK2 (COG1685), AroH (COG4401), TrpB2 (COG1350)

Pathway or system: Aromatic amino acid biosynthesis.
